L-leucine biosynthesis in Paenibacillus monticola

Class: Amino-acid biosynthesis. Proteins placed by automatic annotation (unreviewed entries).

Sub-pathway: L-leucine from 3-methyl-2-oxobutanoate
Step 1 of 4: 2-isopropylmalate synthase (EC 2.3.3.13). Genes: leuA (GJB61_02830, A0A7X2H1P5)
  3-methyl-2-oxobutanoate + acetyl-CoA + H2O = (2S)-2-isopropylmalate + CoA + H(+) [RHEA:21524]
Step 2 of 4: 3-isopropylmalate dehydratase (EC 4.2.1.33). Genes: leuC (GJB61_09970, A0A7X2L112), leuD (GJB61_09965, A0A7X2L2F2)
  (2R,3S)-3-isopropylmalate = (2S)-2-isopropylmalate [RHEA:32287]
Step 3 of 4: 3-isopropylmalate dehydrogenase (EC 1.1.1.85). Genes: leuB (GJB61_02875, A0A7X2H208)
  (2R,3S)-3-isopropylmalate + NAD(+) = 4-methyl-2-oxopentanoate + CO2 + NADH [RHEA:32271]
Step 4 of 4: branched-chain-amino-acid transaminase (EC 2.6.1.42). Genes: ilvE (GJB61_25100, A0A7X2HA69)
  L-isoleucine + 2-oxoglutarate = (S)-3-methyl-2-oxopentanoate + L-glutamate [RHEA:24801]
  L-valine + 2-oxoglutarate = 3-methyl-2-oxobutanoate + L-glutamate [RHEA:24813]
  L-leucine + 2-oxoglutarate = 4-methyl-2-oxopentanoate + L-glutamate [RHEA:18321]

Not placed at a step:
Other members. Genes: GJB61_01085 (A0A7X2H2R0)
